Organism: Amborella trichopoda
Source: MapMan bin assignment (PLAZA 5.0)

Genes assigned to this bin (2):
- ATR0561G268
- ATR0796G074

MapMan bin: Lipid metabolism > lipid droplet-associated activities > associated factor (LDAP)
Identifier: 5.9.5
Parent bin: Lipid metabolism > lipid droplet-associated activities
